A KEGG organism pathway
Organism: Macaca fascicularis (crab-eating macaque) (Eukaryotes > Animals > Mammals > Primates)
Derived from the reference map by orthology, which does not show that the pathway is active here.

[Interactions and regulation (reference wiring, genes placed by orthology)]
* EGF group (EGF, PDGFA, PDGFB, PDGFD, PDGFC) activates EGFR/PDGFRA/PDGFRB.
* EGFR/PDGFRA/PDGFRB activates GRB2 and PIK3CA group (PIK3CA, PIK3CB, PIK3CD, PIK3R1, PIK3R2, PIK3R3).
* GRB2 activates SOS1/SOS2.
* SOS1/SOS2 activates HRAS/KRAS/NRAS.
* HRAS/KRAS/NRAS activates RAF1 and RALGDS group (RALGDS, 102124288 [RALGDS], 102125458 [RALGDS], 135965504 [RALGDS]).
* HRAS/KRAS/NRAS indirectly activates PLD2/PLD1 and PLCG1.
* RAF1 indirectly activates PLD2/PLD1 and CHKB/CHKA.
* RAF1 activates MAP2K1/MAP2K2 by phosphorylation.
* MAP2K1/MAP2K2 activates MAPK3/MAPK1 by phosphorylation.
* MAPK3/MAPK1 inhibits PCYT1B/PCYT1A by phosphorylation.
* MAPK3/MAPK1 induces expression of PLA2G4A group (PLA2G4A, PLA2G4E, PLA2G4D, PLA2G4F, 102142596 [PLA2G4], 102143026 [PLA2G4]).
* RALGDS group activates MAPK9/MAPK10/MAPK8.
* RALGDS group indirectly activates PLD2/PLD1 and CHKB/CHKA.
* MAPK9/MAPK10/MAPK8 inhibits PCYT1B/PCYT1A by phosphorylation.
* MAPK9/MAPK10/MAPK8 induces expression of PLA2G4A group.
* PIK3CA group activates Phosphatidylinositol-3,4,5-trisphosphate.
* PIK3CA group indirectly activates CHKB/CHKA and PLD2/PLD1.
* Phosphatidylinositol-3,4,5-trisphosphate activates PDPK1.
* PDPK1 activates AKT2/AKT1/AKT3.
* AKT2/AKT1/AKT3 inhibits TSC1/TSC2 by phosphorylation.
* RHEB activates MTOR.
* MTOR activates RPS6KB1/RPS6KB2 by phosphorylation.
* MTOR inhibits EIF4EBP1 by phosphorylation.
* SP1 indirectly activates SLC5A7 group (SLC5A7, SLC44A1, SLC44A2, SLC44A5, SLC44A4, SLC44A3, SLC22A1, SLC22A2, SLC22A3, SLC22A4, SLC22A5).
* HIF1A indirectly activates CHKB/CHKA.
* Phosphatidate activates RAF1, MTOR, PIP5K1B group (PIP5K1B, PIP5K1A, PIP5K1C, 102143136 [PIP5K]) and RAC1 group (RAC1, RAC2, RAC3, 102134837 [RAC1]).
* RAC1 group indirectly activates WASF1/WASF2/WASF3.
* PIP5K1B group indirectly activates WAS.
* JUN/FOS indirectly activates CHKB/CHKA.
* SP1 indirectly activates PLD2/PLD1.
* SP1 indirectly activates PCYT1B/PCYT1A.
* Diacylglycerol activates PRKCA/PRKCB/PRKCG.

[Genes]
* PIP5K1B (101865406): phosphatidylinositol 4-phosphate 5-kinase type-1 beta [K00889; EC 2.7.1.68]
* PIP5K1A (101925607): phosphatidylinositol 4-phosphate 5-kinase type-1 alpha isoform X8 [K00889; EC 2.7.1.68]
* PIP5K1C (102133242): phosphatidylinositol 4-phosphate 5-kinase type-1 gamma isoform X1 [K00889; EC 2.7.1.68]
* 102143136: LOW QUALITY PROTEIN: phosphatidylinositol 4-phosphate 5-kinase type-1 alpha-like [K00889; EC 2.7.1.68]
* DGKI (101864933): diacylglycerol kinase iota isoform X14 [K00901; EC 2.7.1.107]
* DGKE (101866529): diacylglycerol kinase epsilon isoform X1 [K00901; EC 2.7.1.107]
* DGKD (101866552): diacylglycerol kinase delta isoform X8 [K00901; EC 2.7.1.107]
* DGKB (101925552): diacylglycerol kinase beta isoform X10 [K00901; EC 2.7.1.107]
* DGKA (101925692): diacylglycerol kinase alpha isoform X1 [K00901; EC 2.7.1.107]
* DGKG (101926600): diacylglycerol kinase gamma isoform X1 [K00901; EC 2.7.1.107]
* DGKQ (102126130): diacylglycerol kinase theta isoform X1 [K00901; EC 2.7.1.107]
* DGKK (102132652): diacylglycerol kinase kappa isoform X1 [K00901; EC 2.7.1.107]
* DGKH (102134655): diacylglycerol kinase eta isoform X1 [K00901; EC 2.7.1.107]
* DGKZ (102140151): diacylglycerol kinase zeta isoform X5 [K00901; EC 2.7.1.107]
* PIK3CA (102122725): phosphatidylinositol 4,5-bisphosphate 3-kinase catalytic subunit alpha isoform isoform X1 [K00922; EC 2.7.1.153]
* PIK3CB (102142026): phosphatidylinositol 4,5-bisphosphate 3-kinase catalytic subunit beta isoform [K00922; EC 2.7.1.153]
* PIK3CD (102143464): phosphatidylinositol 4,5-bisphosphate 3-kinase catalytic subunit delta isoform isoform X1 [K00922; EC 2.7.1.153]
* PCYT1B (102119838): choline-phosphate cytidylyltransferase B isoform X2 [K00968; EC 2.7.7.15]
* PCYT1A (102138816): choline-phosphate cytidylyltransferase A isoform X1 [K00968; EC 2.7.7.15]
* CHPT1 (102122766): cholinephosphotransferase 1 isoform X1 [K00994; EC 2.7.8.2]
* PLPP2 (102126222): phospholipid phosphatase 2 isoform X1 [K01080; EC 3.1.3.4, 3.1.3.113, 3.1.3.114, 3.1.3.115]
* PLPP3 (102135864): phospholipid phosphatase 3 [K01080; EC 3.1.3.4, 3.1.3.113, 3.1.3.114, 3.1.3.115]
* PLPP1 (102145183): phospholipid phosphatase 1 isoform X4 [K01080; EC 3.1.3.4, 3.1.3.113, 3.1.3.114, 3.1.3.115]
* PLD2 (102130012): phospholipase D2 isoform X2 [K01115; EC 3.1.4.4]
* PLD1 (102132109): phospholipase D1 isoform X1 [K01115; EC 3.1.4.4]
* PLCG1 (102138726): 1-phosphatidylinositol 4,5-bisphosphate phosphodiesterase gamma-1 isoform X1 [K01116; EC 3.1.4.11]
* PIK3R1 (101866246): phosphatidylinositol 3-kinase regulatory subunit alpha isoform X2 [K02649]
* PIK3R2 (102124804): phosphatidylinositol 3-kinase regulatory subunit beta [K02649]
* PIK3R3 (102137291): phosphatidylinositol 3-kinase regulatory subunit gamma isoform X1 [K02649]
* PRKCA (102135875): protein kinase C alpha type isoform X2 [K02677; EC 2.7.11.13]
* HRAS (102118744): GTPase HRas [K02833]
* SOS1 (102135079): son of sevenless homolog 1 isoform X1 [K03099]
* SOS2 (102138313): son of sevenless homolog 2 isoform X1 [K03099]
* EGF (102123415): pro-epidermal growth factor isoform X1 [K04357]
* PDGFA (102126620): platelet-derived growth factor subunit A isoform X1 [K04359]
* EGFR (102138724): epidermal growth factor receptor isoform X1 [K04361; EC 2.7.10.1]
* PDGFRA (102138392): platelet-derived growth factor receptor alpha [K04363; EC 2.7.10.1]
* GRB2 (102118276): growth factor receptor-bound protein 2 isoform X1 [K04364]
* RAF1 (102125312): RAF proto-oncogene serine/threonine-protein kinase isoform X1 [K04366; EC 2.7.11.1]
* MAP2K1 (102141214): dual specificity mitogen-activated protein kinase kinase 1 isoform X1 [K04368; EC 2.7.12.2]
* MAP2K2 (102140855): dual specificity mitogen-activated protein kinase kinase 2 isoform X1 [K04369; EC 2.7.12.2]
* MAPK3 (102116996): mitogen-activated protein kinase 3 isoform X1 [K04371; EC 2.7.11.24]
* MAPK1 (102145011): mitogen-activated protein kinase 1 [K04371; EC 2.7.11.24]
* FOS (102143716): protein C-Fos [K04379]
* RAC1 (101866593): ras-related C3 botulinum toxin substrate 1 isoform X2 [K04392]
* 102134837: ras-related C3 botulinum toxin substrate 1-like [K04392]
* MAPK9 (102118497): mitogen-activated protein kinase 9 isoform X1 [K04440; EC 2.7.11.24]
* MAPK10 (102121272): mitogen-activated protein kinase 10 isoform X1 [K04440; EC 2.7.11.24]
* MAPK8 (102126339): mitogen-activated protein kinase 8 isoform X2 [K04440; EC 2.7.11.24]
* JUN (102126446): transcription factor Jun [K04448]
* AKT2 (102132744): RAC-beta serine/threonine-protein kinase isoform X1 [K04456; EC 2.7.11.1]
* AKT1 (102142406): RAC-alpha serine/threonine-protein kinase [K04456; EC 2.7.11.1]
* AKT3 (102144461): RAC-gamma serine/threonine-protein kinase isoform X4 [K04456; EC 2.7.11.1]
* SP1 (102115996): transcription factor Sp1 isoform X3 [K04684]
* RPS6KB1 (101925564): ribosomal protein S6 kinase beta-1 isoform X2 [K04688; EC 2.7.11.1]
* RPS6KB2 (102134845): ribosomal protein S6 kinase beta-2 isoform X1 [K04688; EC 2.7.11.1]
* PDGFRB (101867161): platelet-derived growth factor receptor beta isoform X2 [K05089; EC 2.7.10.1]
* PDGFD (101925936): platelet-derived growth factor D isoform X1 [K05450]
* PDGFC (102132043): platelet-derived growth factor C isoform X1 [K05450]
* WAS (102133786): actin nucleation-promoting factor WAS isoform X1 [K05747]
* WASF2 (102120933): actin-binding protein WASF2 [K05748]
* WASF1 (102143377): actin-binding protein WASF1 isoform X1 [K05753]
* WASF3 (102131834): actin-binding protein WASF3 isoform X1 [K06083]
* LYPLA1 (101865775): acyl-protein thioesterase 1 isoform X2 [K06128; EC 3.1.1.5]
* 107128475: lysophospholipase I [K06128; EC 3.1.1.5]
* PDPK1 (101866379): 3-phosphoinositide-dependent protein kinase 1 isoform X1 [K06276; EC 2.7.11.1]
* SLC44A1 (102116552): choline transporter-like protein 1 isoform X1 [K06515]
* MTOR (102128371): serine/threonine-protein kinase mTOR isoform X1 [K07203; EC 2.7.11.1]
* EIF4EBP1 (102132583): eukaryotic translation initiation factor 4E-binding protein 1 [K07205]
* TSC1 (102124229): hamartin isoform X1 [K07206]
* TSC2 (102140628): tuberin isoform X1 [K07207]
* RHEB (102127243): GTP-binding protein Rheb isoform X1 [K07208]
* KRAS (102131483): GTPase KRas isoform X1 [K07827]
* NRAS (102137913): GTPase NRas [K07828]
* RAC2 (102137056): ras-related C3 botulinum toxin substrate 2 [K07860]
* RAC3 (102143597): ras-related C3 botulinum toxin substrate 3 isoform X1 [K07861]
* SLC22A1 (102116123): solute carrier family 22 member 1 isoform X1 [K08198]
* SLC22A2 (102115748): MFS transporter, OCT family, solute carrier family 22 (organic cation transporter), member 2 [K08199]
* SLC22A3 (102147270): MFS transporter, OCT family, solute carrier family 22 (organic cation transporter), member 3 [K08200]
* SLC22A4 (102121922): MFS transporter, OCT family, solute carrier family 22 (organic cation transporter), member 4/5/21 [K08202]
* SLC22A5 (102122321): MFS transporter, OCT family, solute carrier family 22 (organic cation transporter), member 4/5/21 [K08202]
* HIF1A (101866092): hypoxia-inducible factor 1-alpha [K08268]
* RALGDS (102121408): ral guanine nucleotide dissociation stimulator isoform X3 [K08732]
* 102124288: ral-GDS-related protein-like isoform X1 [K08732]
* 102125458: LOW QUALITY PROTEIN: ral-GDS-related protein-like [K08732]
* 135965504: ral-GDS-related protein-like [K08732]
* CHKB (102119315): choline/ethanolamine kinase [K14156; EC 2.7.1.32, 2.7.1.82]
* CHKA (102130779): choline kinase alpha isoform X2 [K14156; EC 2.7.1.32, 2.7.1.82]
* SLC5A7 (102144560): high affinity choline transporter 1 [K14387]
* SLC44A3 (101864803): solute carrier family 44 (choline transporter-like protein), member 3 [K15282]
* SLC44A2 (102114952): choline transporter-like protein 2 isoform X1 [K15377]
* SLC44A5 (102128358): choline transporter-like protein 5 isoform X3 [K15377]
* SLC44A4 (102138495): choline transporter-like protein 4 [K15377]
* 102142596: cytosolic phospholipase A2 gamma isoform X1 [K16342; EC 3.1.1.4]
* 102143026: bifunctional peptidase and (3S)-lysyl hydroxylase JMJD7 isoform X19 [K16342; EC 3.1.1.4]
* PLA2G4A (102143695): cytosolic phospholipase A2 isoform X1 [K16342; EC 3.1.1.4]
* PLA2G4E (102143812): cytosolic phospholipase A2 epsilon isoform X4 [K16342; EC 3.1.1.4]
* PLA2G4D (102144463): cytosolic phospholipase A2 delta [K16342; EC 3.1.1.4]
* PLA2G4F (102146081): cytosolic phospholipase A2 zeta isoform X1 [K16342; EC 3.1.1.4]
* PDGFB (102125183): platelet-derived growth factor subunit B isoform X2 [K17386]
* GPCPD1 (102119326): glycerophosphocholine phosphodiesterase GPCPD1 isoform X2 [K18695; EC 3.1.4.2]
* PRKCB (102116992): protein kinase C beta type isoform X1 [K19662; EC 2.7.11.13]
* PRKCG (101865773): protein kinase C gamma type [K19663; EC 2.7.11.13]

This pathway is Choline metabolism in cancer - Macaca fascicularis (crab-eating macaque).
KEGG pathway mcf05231
Class: Human Diseases > Cancer: overview

Abnormal choline metabolism is emerging as a metabolic hallmark that is associated with oncogenesis and tumour progression. Following transformation, oncogenic signalling via pathways such as the RAS and PI3K-AKT pathways, and transcription factors associated with oncogenesis such as hypoxia-inducible factor 1 (HIF1) mediate overexpression and activation of choline cycle enzymes, which causes increased levels of choline-containing precursors and breakdown products of membrane phospholipids. These products of choline phospholipid metabolism, such as phosphocholine (PCho), diacylglycerol (DAG) and phosphatidic acid, may function as second messengers that are essential for the mitogenic activity of growth factors, particularly in the activation of the ras-raf-1-MAPK cascade and protein kinase C pathway.
